AGORA2 Paeniclostridium sordellii SSCC32135: Glyoxylate and dicarboxylate metabolism
Organism: Paeniclostridium sordellii SSCC32135
7 reactions and 5 genes.
Reactions are grouped by the subsystem they have in other AGORA2 strains.

- glycolate + O2 → glyoxylate + Hydrogen peroxide in the cytoplasm. Glycolate oxidase (EC 1.1.3.15), encoded by unknown gene and Paeniclostridium_sordellii_SSCC32135__.RAST.CDS.2135.
- glyoxylate + Water + Nicotinamide adenine dinucleotide → 2 proton + Nicotinamide adenine dinucleotide - reduced + oxalate(2-) in the cytoplasm. Glyoxylate Oxidase, encoded by Paeniclostridium_sordellii_SSCC32135__.RAST.CDS.396.
- glycolate + Ubiquinone-8 → glyoxylate + Ubiquinol-8 in the cytoplasm. Glycolate oxidase (EC 1.1.3.15), encoded by Paeniclostridium_sordellii_SSCC32135__.RAST.CDS.2135 and unknown genes.
- glycolate + Menaquinone 8 → glyoxylate + Menaquinol 8 in the cytoplasm. Glycolate oxidase (EC 1.1.3.15), encoded by unknown gene and Paeniclostridium_sordellii_SSCC32135__.RAST.CDS.2135 and unknown gene.
- 2-Demethylmenaquinone 8 + glycolate → 2-Demethylmenaquinol 8 + glyoxylate in the cytoplasm. Glycolate oxidase (EC 1.1.3.15), encoded by unknown gene and Paeniclostridium_sordellii_SSCC32135__.RAST.CDS.2135 and unknown gene.
- proton + (S)-lactaldehyde + Nicotinamide adenine dinucleotide - reduced ⇌ (S)-propane-1,2-diol + Nicotinamide adenine dinucleotide in the cytoplasm. lacaldehyde reductase (S-propane-1,2-diol forming) (EC 1.1.1.77), encoded by Paeniclostridium_sordellii_SSCC32135__.RAST.CDS.1241.
- L-tartrate → Water + Oxaloacetate in the cytoplasm. L(+)-tartrate dehydratase (EC 4.2.1.32), encoded by Paeniclostridium_sordellii_SSCC32135__.RAST.CDS.3273 or Paeniclostridium_sordellii_SSCC32135__.RAST.CDS.3274.